Heme biosynthesis in Polaribacter MED152

Genome GCF_000152945.2 (Bacteroidota); 12 of 14 orthologous groups present.

- GlnS, Glutamyl-tRNA synthetase (COG0008; EC 6.1.1.17): MED152_RS08765 (WP_015481510.1, 507 aa), MED152_RS10255 (WP_015481810.1, 561 aa)
  tRNA(Glu) + L-glutamate + ATP = L-glutamyl-tRNA(Glu) + AMP + diphosphate
- HemA, Glutamyl-tRNA reductase (COG0373; EC 1.2.1.70): MED152_RS04165 (WP_015480612.1, 411 aa)
  (S)-4-amino-5-oxopentanoate + tRNA(Glu) + NADP(+) = L-glutamyl-tRNA(Glu) + NADPH + H(+)
- HemL, Glutamate-1-semialdehyde aminotransferase (COG0001; EC 5.4.3.8): MED152_RS04150 (WP_015480609.1, 430 aa)
  (S)-4-amino-5-oxopentanoate = 5-aminolevulinate
- HemB, Delta-aminolevulinic acid dehydratase (porphobilinogen synthase) (COG0113; EC 4.2.1.24): MED152_RS04155 (WP_015480610.1, 321 aa)
  2 5-aminolevulinate = porphobilinogen + 2 H2O + H(+)
- HemC, Porphobilinogen deaminase (COG0181; EC 2.5.1.61): MED152_RS04160 (WP_015480611.1, 530 aa)
  4 porphobilinogen + H2O = hydroxymethylbilane + 4 NH4(+)
- HemD, Uroporphyrinogen-III synthase (COG1587; EC 4.2.1.75): MED152_RS04160 (WP_015480611.1, 530 aa), MED152_RS08210 (WP_015481399.1, 248 aa)
  hydroxymethylbilane = uroporphyrinogen III + H2O
- HemE, Uroporphyrinogen-III decarboxylase (COG0407; EC 4.1.1.37): MED152_RS04140 (WP_015480607.1, 342 aa)
  uroporphyrinogen III + 4 H(+) = coproporphyrinogen III + 4 CO2
- HemF, Coproporphyrinogen III oxidase, oxygen-dependent (COG0408; EC 1.3.3.3): MED152_RS04130 (WP_015480605.1, 300 aa)
  coproporphyrinogen III + O2 + 2 H(+) = protoporphyrinogen IX + 2 CO2 + 2 H2O
- HemN, Coproporphyrinogen III oxidase, SAM-dependent (COG0635; EC 1.3.98.3): MED152_RS03180 (WP_015480413.1, 453 aa), MED152_RS11860 (WP_015482132.1, 377 aa)
  coproporphyrinogen III + 2 S-adenosyl-L-methionine = protoporphyrinogen IX + 2 5'-deoxyadenosine + 2 L-methionine + 2 CO2
- HemJ, Protoporphyrinogen oxidase HemJ (COG1981; EC 1.3.99.-): MED152_RS04185 (WP_015480616.1, 201 aa)
- HemH, Protoheme ferro-lyase (ferrochelatase) (COG0276; EC 4.99.1.1): MED152_RS04180 (WP_015480615.1, 338 aa)
- CysG2, Siroheme synthase (precorrin-2 oxidase/ferrochelatase domain) (COG1648; EC 1.3.1.76): MED152_RS06130 (WP_015480990.1, 191 aa)
  precorrin-2 + NAD(+) = sirohydrochlorin + NADH + 2 H(+)
Not found in this genome: FldA (COG0716), HemY (COG1232)
